L-methionine biosynthesis via salvage pathway in Jatropha curcas

Class: Amino-acid biosynthesis. Proteins placed by automatic annotation (unreviewed entries).

Sub-pathway: L-methionine from S-methyl-5-thio-alpha-D-ribose 1-phosphate
Step 1 of 6: S-methyl-5-thioribose-1-phosphate isomerase (EC 5.3.1.23). Genes: JCGZ_07501 (A0A067KNQ9)
  5-(methylsulfanyl)-alpha-D-ribose 1-phosphate = 5-(methylsulfanyl)-D-ribulose 1-phosphate [RHEA:19989]
Step 5 of 6: acireductone dioxygenase (Ni(2+)-requiring) (EC 1.13.11.53); acireductone dioxygenase (Fe(2+)-requiring) (EC 1.13.11.54). Genes: JCGZ_02226 (A0A067KZ71), JCGZ_02228 (A0A067L6Y1)
  1,2-dihydroxy-5-(methylsulfanyl)pent-1-en-3-one + O2 = 3-(methylsulfanyl)propanoate + CO + formate + 2 H(+) [RHEA:14161]
  1,2-dihydroxy-5-(methylsulfanyl)pent-1-en-3-one + O2 = 4-methylsulfanyl-2-oxobutanoate + formate + 2 H(+) [RHEA:24504]
